# B cell receptor signaling pathway - Bison bison bison (American bison)
KEGG pathway bbis04662
Organism: Bison bison bison (American bison) (Eukaryotes > Animals > Mammals > Artiodactyla)
Projected from a reference pathway through KEGG orthologs, so not all of it need apply to this organism.
Class: Organismal Systems > Immune system

B cells are an important component of adaptive immunity. They produce and secrete millions of different antibody molecules, each of which recognizes a different (foreign) antigen. The B cell receptor (BCR) is an integral membrane protein complex that is composed of two immunoglobulin (Ig) heavy chains, two Ig light chains and two heterodimers of Ig-alpha and Ig-beta. After BCR ligation by antigen, three main protein tyrosine kinases (PTKs) -the SRC-family kinase LYN, SYK and the TEC-family kinase BTK- are activated. Phosphatidylinositol 3-kinase (PI3K) and phospholipase C-gamma 2 (PLC-gamma 2) are important downstream effectors of BCR signalling. This signalling ultimately results in the expression of immediate early genes that further activate the expression of other genes involved in B cell proliferation, differentiation and Ig production as well as other processes.

Interactions and regulation (reference wiring, genes placed by orthology)
* Key: -> activation, -| inhibition, => induced expression, =| repressed expression, --- binding, -+- dissociation, ..> indirect effect, -/- lost interaction, ... state change.
* LYN phosphorylates CD79A, CD79B, BTK, SYK and CD19
* LYN -> DAPP1 (phosphorylation)
* LYN -> BANK1
* SYK phosphorylates BLNK and PLCG2
* SYK -> PIK3AP1 (phosphorylation)
* BLNK --- BTK; GRB2
* BTK phosphorylates PLCG2
* PLCG2 --- BLNK
* PLCG2 is linked to RASGRP3 and PRKCB via Diacylglycerol
* PLCG2 -> D-myo-Inositol 1,4,5-trisphosphate
* RASGRP3 -> HRAS/KRAS/NRAS
* HRAS/KRAS/NRAS ..> FOS/JUN
* HRAS/KRAS/NRAS -> RAF1
* RAF1 -> MAP2K1/MAP2K2 (phosphorylation)
* MAP2K1/MAP2K2 -> MAPK3/104995620 [ERK] (phosphorylation)
* MAPK3/104995620 [ERK] -> FOS/JUN (phosphorylation)
* GRB2 --- SOS2/SOS1
* SOS2/SOS1 -> RASGRP3
* PIK3AP1 --- PIK3CD group (PIK3CD, PIK3CA, PIK3CB, PIK3R3, PIK3R1, 104992716 [PIK3R1_2_3])
* PIK3CD group is linked to AKT2 group (AKT2, 104986245 [AKT], 104989637 [AKT], 105003597 [AKT]) via Phosphatidylinositol-3,4,5-trisphosphate
* AKT2 group -| GSK3B (phosphorylation)
* AKT2 group phosphorylates the complex of IKBKB + CHUK
* DAPP1 -> RAC1/RAC2/RAC3
* BANK1 --- PLCG2
* CD19 -> PIK3CD group; VAV1/VAV3/VAV2
* PTPN6 --- OSCAR group (OSCAR, LILRA6, 104984376 [LILR], 104984378 [LILR], 104986380 [LILR], 104986516 [LILR], 104991476 [LILR], 105001756 [LILR], 105001774 [LILR], 105005052 [LILR], 105005061 [LILR]); CD22; CD72
* PTPN6 -| BTK; SYK (dephosphorylation)
* BLK --- BANK1
* BLK -> PLCG2 (phosphorylation)
* VAV1/VAV3/VAV2 --- BLNK
* VAV1/VAV3/VAV2 -> RAC1/RAC2/RAC3
* Calcium cation -> PPP3CC group (PPP3CC, PPP3CA, PPP3CB, PPP3R2, PPP3R1)
* PPP3CC group dephosphorylates NFATC2/NFATC1/NFATC3
* INPP5D/INPPL1 --- FCGR2B
* INPP5D/INPPL1 -| Phosphatidylinositol-3,4,5-trisphosphate (dephosphorylation)
* IKBKB phosphorylates NFKBIB/NFKBIA/NFKBIE
* NFKBIB/NFKBIA/NFKBIE -+- NFKB1/RELA

Genes
* VAV1 (104979739): LOW QUALITY PROTEIN: proto-oncogene vav [K05730]
* MAP2K2 (104979900): dual specificity mitogen-activated protein kinase kinase 2 [K04369; EC 2.7.12.2]
* RASGRP3 (104980950): ras guanyl-releasing protein 3 isoform X1 [K12362]
* NRAS (104981582): GTPase NRas [K07828]
* VAV3 (104981704): guanine nucleotide exchange factor VAV3 isoform X1 [K05730]
* VAV2 (104983330): guanine nucleotide exchange factor VAV2 [K05730]
* BLNK (104983545): B-cell linker protein isoform X1 [K07371]
* PIK3AP1 (104983551): phosphoinositide 3-kinase adapter protein 1 [K12230]
* 104984376: leukocyte immunoglobulin-like receptor subfamily A member 6 [K06512]
* 104984378: leukocyte immunoglobulin-like receptor subfamily A member 6 [K06512]
* MAP2K1 (104984678): dual specificity mitogen-activated protein kinase kinase 1 isoform X1 [K04368; EC 2.7.12.2]
* NFATC2 (104985118): LOW QUALITY PROTEIN: nuclear factor of activated T-cells, cytoplasmic 2 [K17332]
* OSCAR (104985207): osteoclast-associated immunoglobulin-like receptor [K06512]
* NFKBIA (104985237): NF-kappa-B inhibitor alpha [K04734]
* SYK (104985678): tyrosine-protein kinase SYK isoform X1 [K05855; EC 2.7.10.2]
* 104986245: RAC-gamma serine/threonine-protein kinase-like [K04456; EC 2.7.11.1]
* LILRA6 (104986363): leukocyte immunoglobulin-like receptor subfamily A member 6 [K06512]
* 104986380: leukocyte immunoglobulin-like receptor subfamily A member 6 [K06512]
* 104986516: uncharacterized protein LOC104986516 [K06512]
* CD19 (104986609): B-lymphocyte antigen CD19 [K06465]
* PRKCB (104986737): protein kinase C beta type [K19662; EC 2.7.11.13]
* MAPK3 (104986748): mitogen-activated protein kinase 3 [K04371; EC 2.7.11.24]
* RELA (104987029): transcription factor p65 [K04735]
* LYN (104987876): tyrosine-protein kinase Lyn isoform X1 [K05854; EC 2.7.10.2]
* BLK (104988815): tyrosine-protein kinase Blk isoform X1 [K08890; EC 2.7.10.2]
* INPP5D (104989528): LOW QUALITY PROTEIN: phosphatidylinositol 3,4,5-trisphosphate 5-phosphatase 1 [K03084; EC 3.1.3.86]
* 104989637: RAC-alpha serine/threonine-protein kinase-like [K04456; EC 2.7.11.1]
* SOS2 (104990277): son of sevenless homolog 2 [K03099]
* 104991476: leukocyte immunoglobulin-like receptor subfamily A member 5 [K06512]
* PPP3R2 (104992083): calcineurin subunit B type 2 [K06268]
* PTPN6 (104992168): tyrosine-protein phosphatase non-receptor type 6 isoform X1 [K05697; EC 3.1.3.48]
* PPP3R1 (104992445): calcineurin subunit B type 1 [K06268]
* GSK3B (104992483): glycogen synthase kinase-3 beta isoform X1 [K03083; EC 2.7.11.26]
* PPP3CC (104992549): serine/threonine-protein phosphatase 2B catalytic subunit gamma isoform isoform X1 [K04348; EC 3.1.3.16]
* 104992716: phosphoinositide-3-kinase regulatory subunit alpha/beta/delta [K02649]
* RAC1 (104992794): ras-related C3 botulinum toxin substrate 1 [K04392]
* CD72 (104993018): B-cell differentiation antigen CD72 [K06504]
* IKBKB (104993223): inhibitor of nuclear factor kappa-B kinase subunit beta isoform X1 [K07209; EC 2.7.11.10]
* PIK3R3 (104994333): phosphatidylinositol 3-kinase regulatory subunit gamma isoform X1 [K02649]
* NFKB1 (104994637): nuclear factor NF-kappa-B p105 subunit isoform X1 [K02580]
* BANK1 (104994643): B-cell scaffold protein with ankyrin repeats isoform X1 [K26239]
* PPP3CA (104994644): serine/threonine-protein phosphatase 2B catalytic subunit alpha isoform [K04348; EC 3.1.3.16]
* DAPP1 (104994653): dual adapter for phosphotyrosine and 3-phosphotyrosine and 3-phosphoinositide isoform X1 [K12229]
* CD22 (104995234): B-cell receptor CD22 isoform X1 [K06467]
* NFKBIB (104995325): NF-kappa-B inhibitor beta [K02581]
* AKT2 (104995356): RAC-beta serine/threonine-protein kinase [K04456; EC 2.7.11.1]
* INPPL1 (104995591): phosphatidylinositol 3,4,5-trisphosphate 5-phosphatase 2 [K15909; EC 3.1.3.86]
* 104995620: mitogen-activated protein kinase 1 [K04371; EC 2.7.11.24]
* PIK3CD (104996058): phosphatidylinositol 4,5-bisphosphate 3-kinase catalytic subunit delta isoform [K00922; EC 2.7.1.153]
* PLCG2 (104996518): 1-phosphatidylinositol 4,5-bisphosphate phosphodiesterase gamma-2 isoform X1 [K05859; EC 3.1.4.11]
* NFATC3 (104996751): nuclear factor of activated T-cells, cytoplasmic 3 [K17333]
* PPP3CB (104997505): serine/threonine-protein phosphatase 2B catalytic subunit beta isoform isoform X1 [K04348; EC 3.1.3.16]
* PIK3R1 (104998445): phosphatidylinositol 3-kinase regulatory subunit alpha isoform X1 [K02649]
* CR2 (104998843): complement receptor type 2 isoform X1 [K04012]
* BTK (104998915): tyrosine-protein kinase BTK [K07370; EC 2.7.10.2]
* FCGR2B (104999183): low affinity immunoglobulin gamma Fc region receptor II-b isoform X1 [K12560]
* MALT1 (104999289): mucosa-associated lymphoid tissue lymphoma translocation protein 1 [K07369; EC 3.4.22.-]
* 104999315: LOW QUALITY PROTEIN: interferon-induced transmembrane protein 1-like [K19831]
* NFATC1 (104999550): nuclear factor of activated T-cells, cytoplasmic 1 [K04446]
* CD81 (104999665): CD81 antigen [K06508]
* SOS1 (104999941): son of sevenless homolog 1 isoform X1 [K03099]
* PIK3CA (104999978): phosphatidylinositol 4,5-bisphosphate 3-kinase catalytic subunit alpha isoform [K00922; EC 2.7.1.153]
* FOS (105000057): proto-oncogene c-Fos [K04379]
* JUN (105000175): transcription factor AP-1 [K04448]
* KRAS (105000225): GTPase KRas isoform X1 [K07827]
* GRB2 (105000345): growth factor receptor-bound protein 2 isoform X1 [K04364]
* CD79B (105000495): B-cell antigen receptor complex-associated protein beta chain isoform X1 [K06507]
* RAC3 (105000595): ras-related C3 botulinum toxin substrate 3 [K07861]
* 105001756: LOW QUALITY PROTEIN: leukocyte immunoglobulin-like receptor subfamily B member 3 [K06512]
* 105001774: leukocyte immunoglobulin-like receptor subfamily A member 5 [K06512]
* PIK3CB (105001799): phosphatidylinositol 4,5-bisphosphate 3-kinase catalytic subunit beta isoform [K00922; EC 2.7.1.153]
* CHUK (105002719): inhibitor of nuclear factor kappa-B kinase subunit alpha isoform X1 [K04467; EC 2.7.11.10]
* BCL10 (105003270): B-cell lymphoma/leukemia 10 [K07368]
* RAC2 (105003447): ras-related C3 botulinum toxin substrate 2 [K07860]
* 105003597: RAC-gamma serine/threonine-protein kinase [K04456; EC 2.7.11.1]
* HRAS (105003692): GTPase HRas [K02833]
* RAF1 (105004742): RAF proto-oncogene serine/threonine-protein kinase [K04366; EC 2.7.11.1]
* 105005052: leukocyte immunoglobulin-like receptor subfamily A member 6 [K06512]
* 105005061: leukocyte immunoglobulin-like receptor subfamily A member 6 [K06512]
* CD79A (105005127): B-cell antigen receptor complex-associated protein alpha chain [K06506]
* NFKBIE (105005194): NF-kappa-B inhibitor epsilon [K05872]

Compounds on the reference map, across all species
Calcium cation; Diacylglycerol; D-myo-Inositol 1,4,5-trisphosphate; Phosphatidylinositol-3,4,5-trisphosphate

Related pathways
* MAPK signaling pathway; Calcium signaling pathway; NF-kappa B signaling pathway; Ubiquitin mediated proteolysis; PI3K-Akt signaling pathway; Complement and coagulation cascades; Regulation of actin cytoskeleton
